AGORA2 Paracoccus yeei ATCC BAA 599: Biotin metabolism
Organism: Paracoccus yeei ATCC BAA 599
3 reactions and 5 genes.
Reactions are grouped by the subsystem they have in other AGORA2 strains.

- 8-Amino-7-oxononanoate + S-Adenosyl-L-methionine <=> S-Adenosyl-4-methylthio-2-oxobutanoate + 7,8-Diaminononanoate in the cytoplasm. adenosylmethionine-8-amino-7-oxononanoate transaminase (EC 2.6.1.62), encoded by g.242186.CDS.1220 or g.242186.CDS.3897.
- Holocarboxylase (biotin covalent bound to Lys residue of apoC) + ATP + Bicarbonate => ADP + Carboxybiotin-carboxyl-carrier protein + proton + hydrogenphosphate in the cytoplasm. biotin-carboxyl-carrier-protein:carbon-dioxide ligase (ADP-forming), encoded by g.242186.CDS.1959 and unknown gene and g.242186.CDS.2511 and unknown gene.
- S-Adenosyl-L-methionine + Dethiobiotin + Sulfur => Biotin + 5-Deoxyadenosine + proton + L-methionine in the cytoplasm. Biotin synthase (EC 2.8.1.6), encoded by g.242186.CDS.2896.

Genes: g.242186.CDS.1220, g.242186.CDS.3897, g.242186.CDS.1959, g.242186.CDS.2511, g.242186.CDS.2896